Vitamin B12 metabolism in Alistipes onderdonkii ERR2221102
Subsystem of AGORA2 Alistipes onderdonkii ERR2221102, a genome-scale metabolic model of Alistipes onderdonkii ERR2221102, version 2.01. It holds 6 reactions.

1. Cobinamide adenyltransferase (CBIAT), EC 2.5.1.17
   ATP + Cobinamide + H+ ⇌ Adenosyl cobinamide + triphosphate(5-)  (cytosol)

2. Adenosyl cobinamide kinase (ADOCBIK), EC 2.7.1.156
   Adenosyl cobinamide + ATP → Adenosyl cobinamide phosphate + ADP + H+  (cytosol)

3. Adenosyl cobinamide phosphate guanyltransferase (ACBIPGT), EC 2.7.1.156
   Adenosyl cobinamide phosphate + GTP + H+ → Adenosine-GDP-cobinamide + Diphosphate  (cytosol)

4. Adenosylcobalamin 5-phosphate synthase (ADOCBLS), EC 3.1.3.73
   Adenosine-GDP-cobinamide + N1-(alpha-D-ribosyl)-5,6-dimethylbenzimidazole → Adenosylcobalamin + GMP + H+  (cytosol)

5. Oxygen Independent coproporphyrinogen-III oxidase (CPPPGO2), EC 1.3.99.22
   2 S-Adenosyl-L-methionine + Coproporphyrinogen III → 2 CO2 + 2 5-Deoxyadenosine + 2 L-methionine + Protoporphyrinogen IX  (cytosol)

6. alpha-ribazole 5-phosphate phosphatase (RZ5PP), EC 3.1.3.-
   N1-(5-Phospho-alpha-D-ribosyl)-5,6-dimethylbenzimidazole + H2O → phosphate + N1-(alpha-D-ribosyl)-5,6-dimethylbenzimidazole  (cytosol)